Glycerol degradation via glycerol kinase pathway in Rhizobium lentis

Class: Polyol metabolism. Proteins placed by automatic annotation (unreviewed entries).

Sub-pathway: sn-glycerol 3-phosphate from glycerol
Step 1 of 1: glycerol kinase (EC 2.7.1.30). Genes: glpK (GGI59_000884, A0A7W8UL67), glpK (GGI59_002716, A0A7W8UN44)
  glycerol + ATP = sn-glycerol 3-phosphate + ADP + H(+) [RHEA:21644]
